# Glucose-Alanine Cycle (SMP0063621, PW064599)

Organism: Mus musculus
Category: Metabolite Pathway / Metabolic

## Summary
The glucose-alanine cycle—also referred to in the literature as the Cahill cycle or the alanine cycle—involves muscle protein being degraded to provide more glucose to generate additional ATP for muscle contraction. It allows pyruvate and glutamate to be transported out of muscle tissue to the liver where gluconeogenesis takes place to supply the muscle tissue with more glucose as mentioned previously. To initiate the cycle, muscle and tissues that catabolize amino acids for fuel generate amino groups—most commonly in the form of glutamate—through the process of transamination. These amino groups are transferred via alanine aminotransferase to pyruvate (a product of glycolysis) to form alanine and alpha-ketoglutarate. Alanine subsequently moves through the circulatory system to the liver where the reaction previously catalyzed by alanine aminotransferase is reversed to produce pyruvate. This pyruvate is converted into glucose through the process of gluconeogenesis which subsequently is transported back to the muscle tissue. Meanwhile, glutamate dehydrogenase in the mitochondria catabolizes glutamate into ammonium. Ammonium moves on to form urea in the urea cycle.

## Reactions and transport
1. Transport: D-Glucose => D-Glucose [Cytoplasm]; transporter: Solute carrier family 2, facilitated glucose transporter member 12 (Slc2a12)
2. Transport: D-Glucose [Cytosol] => D-Glucose; transporter: Proton myo-inositol cotransporter (Slc2a13)
3. Transport: L-Alanine => L-Alanine [Cytosol]
4. Transport: L-Alanine [Cytoplasm] => L-Alanine; transporter: Excitatory amino acid transporter 5 (Slc1a7)
5. L-Alanine [Cytoplasm] + Oxoglutaric acid [Cytosol] <=> Pyruvic acid [Cytoplasm] + L-Glutamic acid [Cytoplasm]; catalyst: Alanine aminotransferase 2 (Accs) in Cytoplasm, Alanine aminotransferase 1 (Accsl) in Cytosol; EC 2.6.1.2
6. Transport: Hydrogen Ion [Cytosol] + L-Glutamic acid [Cytosol] => L-Glutamic acid [Mitochondrial Matrix] + Hydrogen Ion [Mitochondrial Matrix]
7. Water + L-Glutamic acid + NAD => Ammonia + Oxoglutaric acid + NADH; catalyst: Glutamate dehydrogenase 1, mitochondrial (Glud1); EC 1.4.1.3; in Mitochondrial Matrix

## Linked pathways
Glycolysis (SMP0000040) via Pyruvic acid, D-Glucose; Urea Cycle (SMP0000059) via Ammonia; Aspartate Metabolism (SMP0000067) via Pyruvic acid; Gluconeogenesis (SMP0000128) via Pyruvic acid, D-Glucose; Protein Degradation via L-Glutamic acid

## Proteins
Excitatory amino acid transporter 5 (Slc1a7, Q8JZR4); Probable inactive 1-aminocyclopropane-1-carboxylate synthase-like protein 2 (Accsl, Q3UX83); Solute carrier family 2, facilitated glucose transporter member 12 (Slc2a12, Q8BFW9); Proton myo-inositol cotransporter (Slc2a13, Q3UHK1); 1-aminocyclopropane-1-carboxylate synthase-like protein 1 (Accs, A2AIG8); Glutamate dehydrogenase 1, mitochondrial (Glud1, P26443)

## Metabolites
Ammonia; D-Glucose; Hydrogen Ion; L-Alanine; L-Glutamic acid; NAD; NADH; Oxoglutaric acid; Pyruvic acid; Water

## References
PMID 15122758, PMID 16141072, PMID 15489334, PMID 21183079, PMID 1711373, PMID 12537539, PMID 2602116, PMID 2771649